Chlamydia trachomatis L1/224
============================

Carbohydrate-active enzymes of this genome, by CAZy family (locus or protein name [GenBank protein]).
Taxonomy ID: 1071771
Lineage: cellular organisms; Bacteria; Pseudomonadati; PVC group; Chlamydiota; Chlamydiia; Chlamydiales; Chlamydiaceae; Chlamydia/Chlamydophila group; Chlamydia; Chlamydia trachomatis
Glycoside Hydrolases (GH) in 4 proteins; GlycosylTransferases (GT) in 7 proteins; Carbohydrate Esterases (CE) in 1 proteins; Carbohydrate-Binding Modules (CBM) in 4 proteins

GH77
  L1224_00088 [CCP64791.1]
GH171
  L1224_00635 [CCP65317.1]
GT5
  L1224_00847 [CCP65513.1]
GT19
  L1224_00426 [CCP65117.1]
GT28
  L1224_00810 [CCP65476.1]
GT30
  L1224_00211 [CCP64908.1]
GT35
  L1224_00253 [CCP64948.1]
GT119
  L1224_00809 [CCP65475.1]
  L1224_00767 [CCP65441.1]
CE11
  L1224_00560 [CCP65244.1]
CBM48+GH13
  L1224_00044 [CCP64748.1]
  L1224_00926 [CCP65588.1]
CBM50
  L1224_00630 [CCP65313.1]
CBM50+CBM50
  L1224_00808 [CCP65474.1]